# tnfsf12
Organism: Xenopus tropicalis

Receptors in cell-cell communication lists:
1. rhoa.2: listed by ConnectomeDB2025; inferred from the human pair; PMID 19473660
2. tnfrsf12a: listed by ConnectomeDB2025; inferred from the human pair; PMID 11728344, 12529173